Cell Envelope Biosynthesis in Caulobacter henricii CB4
Subsystem of EMBL GEMs Caulobacter henricii CB4, a genome-scale metabolic model of Caulobacter henricii CB4. It holds 118 reactions and 50 genes.
The model file names no subsystems; reactions are grouped by the subsystem or pathway that their identifiers have in BiGG, VMH, KEGG or MetaCyc, so a group may be only a fragment of its pathway.

reaction | equation | compartment | EC | gene rule | PMID
3-oxoacyl-[acyl-carrier-protein] reductase (n-C4:0) | Acetoacetyl-ACP + H+ + NADPH <-> (3R)-3-Hydroxyacyl-[acyl-carrier protein] + NADP+ | cytosol | 1.1.1.100 | WP_062143722.1 or WP_062144017.1 or WP_062146233.1 or WP_062150235.1 | -
3-hydroxyacyl-[acyl-carrier-protein] dehydratase (n-C4:0) | (3R)-3-Hydroxyacyl-[acyl-carrier protein] -> But-2-enoyl-[acyl-carrier protein] + H2O | cytosol | 4.2.1.58 | WP_062146412.1 or WP_062150999.1 | -
Enoyl-[acyl-carrier-protein] reductase (NADH) (n-C4:0) | But-2-enoyl-[acyl-carrier protein] + H+ + NADH -> Butyryl-ACP (n-C4:0ACP) + NAD+ | cytosol | 2.3.1.- | WP_062149046.1 or WP_062151007.1 | -
3-oxoacyl-[acyl-carrier-protein] synthase (n-C6:0) | Butyryl-ACP (n-C4:0ACP) + H+ + Malonyl-[acyl-carrier protein] -> 3-Oxohexanoyl-[acyl-carrier protein] + Acyl carrier protein + CO2 | cytosol | 2.3.1.86 | WP_062146235.1 or WP_062146736.1 or WP_062146830.1 or WP_062151001.1 | -
3-oxoacyl-[acyl-carrier-protein] reductase (n-C6:0) | 3-Oxohexanoyl-[acyl-carrier protein] + H+ + NADPH <-> (R)-3-Hydroxyhexanoyl-[acyl-carrier protein] + NADP+ | cytosol | 2.3.1.86 | WP_062143722.1 or WP_062144017.1 or WP_062146233.1 or WP_062150235.1 | -
3-hydroxyacyl-[acyl-carrier-protein] dehydratase (n-C6:0) | (R)-3-Hydroxyhexanoyl-[acyl-carrier protein] -> H2O + Trans-Hex-2-enoyl-[acyl-carrier protein] | cytosol | 4.2.1.59 | WP_062146412.1 or WP_062150999.1 | -
Enoyl-[acyl-carrier-protein] reductase (NADH) (n-C6:0) | H+ + NADH + Trans-Hex-2-enoyl-[acyl-carrier protein] -> Hexanoyl-ACP (n-C6:0ACP) + NAD+ | cytosol | 2.3.1.- | WP_062149046.1 or WP_062151007.1 | -
3-oxoacyl-[acyl-carrier-protein] synthase (n-C8:0) | H+ + Hexanoyl-ACP (n-C6:0ACP) + Malonyl-[acyl-carrier protein] -> 3-Oxooctanoyl-[acyl-carrier protein] + Acyl carrier protein + CO2 | cytosol | 2.3.1.86 | WP_062146235.1 or WP_062146736.1 or WP_062146830.1 or WP_062151001.1 | -
3-oxoacyl-[acyl-carrier-protein] reductase (n-C8:0) | 3-Oxooctanoyl-[acyl-carrier protein] + H+ + NADPH <-> (R)-3-Hydroxyoctanoyl-[acyl-carrier protein] + NADP+ | cytosol | 2.3.1.86 | WP_062143722.1 or WP_062144017.1 or WP_062146233.1 or WP_062150235.1 | -
3-hydroxyacyl-[acyl-carrier-protein] dehydratase (n-C8:0) | (R)-3-Hydroxyoctanoyl-[acyl-carrier protein] -> H2O + Trans-Oct-2-enoyl-[acyl-carrier protein] | cytosol | 4.2.1.59 | WP_062146412.1 or WP_062150999.1 | -
Enoyl-[acyl-carrier-protein] reductase (NADH) (n-C8:0) | H+ + NADH + Trans-Oct-2-enoyl-[acyl-carrier protein] -> NAD+ + Octanoyl-ACP (n-C8:0ACP) | cytosol | 2.3.1.- | WP_062149046.1 or WP_062151007.1 | -
3-oxoacyl-[acyl-carrier-protein] synthase (n-C10:0) | H+ + Malonyl-[acyl-carrier protein] + Octanoyl-ACP (n-C8:0ACP) -> 3-Oxodecanoyl-[acyl-carrier protein] + Acyl carrier protein + CO2 | cytosol | 2.3.1.86 | WP_062146235.1 or WP_062146736.1 or WP_062146830.1 or WP_062151001.1 | -
3-oxoacyl-[acyl-carrier-protein] reductase (n-C10:0) | 3-Oxodecanoyl-[acyl-carrier protein] + H+ + NADPH <-> (R)-3-Hydroxydecanoyl-[acyl-carrier protein] + NADP+ | cytosol | 2.3.1.86 | WP_062143722.1 or WP_062144017.1 or WP_062146233.1 or WP_062150235.1 | -
3-hydroxyacyl-[acyl-carrier-protein] dehydratase (n-C10:0) | (R)-3-Hydroxydecanoyl-[acyl-carrier protein] -> H2O + Trans-Dec-2-enoyl-[acyl-carrier protein] | cytosol | 4.2.1.59 | WP_062146412.1 or WP_062150999.1 | -
Enoyl-[acyl-carrier-protein] reductase (NADH) (n-C10:0) | H+ + NADH + Trans-Dec-2-enoyl-[acyl-carrier protein] -> Decanoyl-ACP (n-C10:0ACP) + NAD+ | cytosol | 2.3.1.- | WP_062149046.1 or WP_062151007.1 | -
3-oxoacyl-[acyl-carrier-protein] synthase (n-C12:0) | Decanoyl-ACP (n-C10:0ACP) + H+ + Malonyl-[acyl-carrier protein] -> 3-Oxododecanoyl-[acyl-carrier protein] + Acyl carrier protein + CO2 | cytosol | 2.3.1.86 | WP_062146235.1 or WP_062146736.1 or WP_062146830.1 or WP_062151001.1 | -
3-oxoacyl-[acyl-carrier-protein] reductase (n-C12:0) | 3-Oxododecanoyl-[acyl-carrier protein] + H+ + NADPH <-> (R)-3-Hydroxydodecanoyl-[acyl-carrier protein] + NADP+ | cytosol | 2.3.1.86 | WP_062143722.1 or WP_062144017.1 or WP_062146233.1 or WP_062150235.1 | -
3-hydroxyacyl-[acyl-carrier-protein] dehydratase (n-C12:0) | (R)-3-Hydroxydodecanoyl-[acyl-carrier protein] -> H2O + Trans-Dodec-2-enoyl-[acyl-carrier protein] | cytosol | 4.2.1.59 | WP_062146412.1 or WP_062150999.1 | -
Enoyl-[acyl-carrier-protein] reductase (NADH) (n-C12:0) | H+ + NADH + Trans-Dodec-2-enoyl-[acyl-carrier protein] -> Dodecanoyl-ACP (n-C12:0ACP) + NAD+ | cytosol | 2.3.1.- | WP_062149046.1 or WP_062151007.1 | -
3-oxoacyl-[acyl-carrier-protein] synthase (n-C14:0) | Dodecanoyl-ACP (n-C12:0ACP) + H+ + Malonyl-[acyl-carrier protein] -> 3-Oxotetradecanoyl-[acyl-carrier protein] + Acyl carrier protein + CO2 | cytosol | 2.3.1.86 | WP_062146235.1 or WP_062146736.1 or WP_062146830.1 or WP_062151001.1 | -
3-oxoacyl-[acyl-carrier-protein] reductase (n-C14:0) | 3-Oxotetradecanoyl-[acyl-carrier protein] + H+ + NADPH <-> (R)-3-Hydroxytetradecanoyl-[acyl-carrier protein] + NADP+ | cytosol | 2.3.1.86 | WP_062143722.1 or WP_062144017.1 or WP_062146233.1 or WP_062150235.1 | -
3-hydroxyacyl-[acyl-carrier-protein] dehydratase (n-C14:0) | (R)-3-Hydroxytetradecanoyl-[acyl-carrier protein] -> H2O + Trans-Tetradec-2-enoyl-[acyl-carrier protein] | cytosol | 4.2.1.59 | WP_062146412.1 or WP_062150999.1 | -
Enoyl-[acyl-carrier-protein] reductase (NADH) (n-C14:0) | H+ + NADH + Trans-Tetradec-2-enoyl-[acyl-carrier protein] -> Myristoyl-ACP (n-C14:0ACP) + NAD+ | cytosol | 2.3.1.- | WP_062149046.1 or WP_062151007.1 | -
3-oxoacyl-[acyl-carrier-protein] synthase (n-C16:0) | H+ + Malonyl-[acyl-carrier protein] + Myristoyl-ACP (n-C14:0ACP) -> 3-Oxohexadecanoyl-[acyl-carrier protein] + Acyl carrier protein + CO2 | cytosol | 2.3.1.86 | WP_062146235.1 or WP_062146736.1 or WP_062146830.1 or WP_062151001.1 | -
3-oxoacyl-[acyl-carrier-protein] reductase (n-C16:0) | 3-Oxohexadecanoyl-[acyl-carrier protein] + H+ + NADPH <-> R-3-hydroxypalmitoyl-[acyl-carrier protein] + NADP+ | cytosol | 2.3.1.86 | WP_062143722.1 or WP_062144017.1 or WP_062146233.1 or WP_062150235.1 | -
3-hydroxyacyl-[acyl-carrier-protein] dehydratase (n-C16:0) | R-3-hydroxypalmitoyl-[acyl-carrier protein] -> H2O + Trans-Hexadec-2-enoyl-[acyl-carrier protein] | cytosol | 4.2.1.59 | WP_062146412.1 or WP_062150999.1 | -
Enoyl-[acyl-carrier-protein] reductase (NADH) (n-C16:0) | H+ + NADH + Trans-Hexadec-2-enoyl-[acyl-carrier protein] -> NAD+ + Palmitoyl-ACP (n-C16:0ACP) | cytosol | 1.3.1.9 | WP_062149046.1 or WP_062151007.1 | -
3-oxoacyl-[acyl-carrier-protein] synthase (n-C18:0) | H+ + Malonyl-[acyl-carrier protein] + Palmitoyl-ACP (n-C16:0ACP) -> 3-Oxooctadecanoyl-[acyl-carrier protein] + Acyl carrier protein + CO2 | cytosol | 2.3.1.41 | WP_062146235.1 or WP_062146736.1 or WP_062146830.1 or WP_062151001.1 | -
3-oxoacyl-[acyl-carrier-protein] reductase (n-C18:0) | 3-Oxooctadecanoyl-[acyl-carrier protein] + H+ + NADPH <-> (R)-3-Hydroxyoctadecanoyl-[acyl-carrier protein] + NADP+ | cytosol | 1.1.1.100 | WP_062143722.1 or WP_062144017.1 or WP_062146233.1 or WP_062150235.1 | -
3-hydroxyacyl-[acyl-carrier-protein] dehydratase (n-C18:0) | (R)-3-Hydroxyoctadecanoyl-[acyl-carrier protein] -> H2O + Trans-octadec-2-enoyl-[acyl-carrier protein] | cytosol | 4.2.1.61 | WP_062146412.1 or WP_062150999.1 | -
Enoyl-[acyl-carrier-protein] reductase (NADH) (n-C18:0) | H+ + NADH + Trans-octadec-2-enoyl-[acyl-carrier protein] -> NAD+ + Octadecanoyl-ACP (n-C18:0ACP) | cytosol | 1.3.1.9 | WP_062149046.1 or WP_062151007.1 | -
Enoyl-[acyl-carrier-protein] reductase (NADPH) (n-C18:0) | H+ + NADPH + Trans-octadec-2-enoyl-[acyl-carrier protein] -> NADP+ + Octadecanoyl-ACP (n-C18:0ACP) | cytosol | 1.3.1.10 | WP_062151007.1 | -
Acyl-[acyl-carrier-protein] synthetase (n-C14:0) | Acyl carrier protein + ATP + Tetradecanoate (n-C14:0) -> AMP + Myristoyl-ACP (n-C14:0ACP) + Diphosphate | cytosol | 6.2.1.20 | WP_062146475.1 or (WP_007672577.1 and WP_062146475.1) | -
Acyl-[acyl-carrier-protein] synthetase  (n-C14:1) | Acyl carrier protein + ATP + Tetradecenoate (n-C14:1) -> AMP + Diphosphate + Cis-tetradec-7-enoyl-[acyl-carrier protein] (n-C14:1) | cytosol | 6.2.1.20 | WP_062146475.1 or (WP_007672577.1 and WP_062146475.1) | -
3-oxoacyl-[acyl-carrier-protein] synthase (n-C16:1) | H+ + Malonyl-[acyl-carrier protein] + Cis-tetradec-7-enoyl-[acyl-carrier protein] (n-C14:1) -> 3-oxo-cis-palm-9-eoyl-[acyl-carrier protein] + Acyl carrier protein + CO2 | cytosol | 2.3.1.41 | WP_062146235.1 or WP_062146736.1 or WP_062146830.1 or WP_062151001.1 | -
3-oxoacyl-[acyl-carrier-protein] reductase (n-C16:1) | 3-oxo-cis-palm-9-eoyl-[acyl-carrier protein] + H+ + NADPH -> (R)-3-hydroxy-cis-palm-9-eoyl-[acyl-carrier protein] + NADP+ | cytosol | 1.1.1.100 | WP_062143722.1 or WP_062144017.1 or WP_062146233.1 or WP_062150235.1 | -
3-hydroxyacyl-[acyl-carrier-protein] dehydratase (n-C16:1) | (R)-3-hydroxy-cis-palm-9-eoyl-[acyl-carrier protein] -> H2O + Trans-3-cis-9-palmitoleoyl-[acyl-carrier protein] | cytosol | 4.2.1.61 | WP_062146412.1 or WP_062150999.1 | -
Enoyl-[acyl-carrier-protein] reductase (NADH) (n-C16:1) | H+ + NADH + Trans-3-cis-9-palmitoleoyl-[acyl-carrier protein] -> Cis-hexadec-9-enoyl-[acyl-carrier protein] (n-C16:1) + NAD+ | cytosol | 1.3.1.9 | WP_062149046.1 or WP_062151007.1 | -
3-oxoacyl-[acyl-carrier-protein] synthase (n-C18:1) | H+ + Cis-hexadec-9-enoyl-[acyl-carrier protein] (n-C16:1) + Malonyl-[acyl-carrier protein] -> 3-oxo-cis-vacc-11-enoyl-[acyl-carrier protein] + Acyl carrier protein + CO2 | cytosol | 2.3.1.179 | WP_062146235.1 or WP_062146736.1 or WP_062146830.1 or WP_062151001.1 | -
3-oxoacyl-[acyl-carrier-protein] reductase (n-C18:1) | 3-oxo-cis-vacc-11-enoyl-[acyl-carrier protein] + H+ + NADPH -> (R)-3-hydroxy-cis-vacc-11-enoyl-[acyl-carrier protein] + NADP+ | cytosol | 1.1.1.100 | WP_062143722.1 or WP_062144017.1 or WP_062146233.1 or WP_062150235.1 | -
3-hydroxyacyl-[acyl-carrier-protein] dehydratase (n-C18:1) | (R)-3-hydroxy-cis-vacc-11-enoyl-[acyl-carrier protein] -> H2O + Trans-3-cis-11-vacceoyl-[acyl-carrier protein] | cytosol | 4.2.1.61 | WP_062146412.1 or WP_062150999.1 | -
Enoyl-[acyl-carrier-protein] reductase (NADH) (n-C18:1) | H+ + NADH + Trans-3-cis-11-vacceoyl-[acyl-carrier protein] -> NAD+ + Cis-octadec-11-enoyl-[acyl-carrier protein] (n-C18:1) | cytosol | 1.3.1.9 | WP_062149046.1 or WP_062151007.1 | -
Enoyl-[acyl-carrier-protein] reductase (NADPH) (n-C18:1) | H+ + NADPH + Trans-3-cis-11-vacceoyl-[acyl-carrier protein] -> NADP+ + Cis-octadec-11-enoyl-[acyl-carrier protein] (n-C18:1) | cytosol | 1.3.1.10 | WP_062151007.1 | -
Acyl-[acyl-carrier-protein] synthetase  (n-C16:0) | Acyl carrier protein + ATP + Hexadecanoate (n-C16:0) -> AMP + Palmitoyl-ACP (n-C16:0ACP) + Diphosphate | cytosol | 6.2.1.20 | WP_062146475.1 or (WP_007672577.1 and WP_062146475.1) | -
Acyl-[acyl-carrier-protein] synthetase  (n-C16:1) | Acyl carrier protein + ATP + Hexadecenoate (n-C16:1) -> AMP + Cis-hexadec-9-enoyl-[acyl-carrier protein] (n-C16:1) + Diphosphate | cytosol | - | WP_062146475.1 or (WP_007672577.1 and WP_062146475.1) | -
Acyl-[acyl-carrier-protein] synthetase  (n-C18:1) | Acyl carrier protein + ATP + Octadecenoate (n-C18:1) -> AMP + Cis-octadec-11-enoyl-[acyl-carrier protein] (n-C18:1) + Diphosphate | cytosol | - | WP_062146475.1 or (WP_007672577.1 and WP_062146475.1) | -
Acyl-[acyl-carrier-protein] synthetase  (n-C18:0) | Acyl carrier protein + ATP + Octadecanoate (n-C18:0) -> AMP + Octadecanoyl-ACP (n-C18:0ACP) + Diphosphate | cytosol | 6.2.1.20 | WP_007672577.1 and WP_062146475.1 | -
Acyl-[acyl-carrier-protein] synthetase  (n-C12:0) | Acyl carrier protein + ATP + Dodecanoate (n-C12:0) -> AMP + Dodecanoyl-ACP (n-C12:0ACP) + Diphosphate | cytosol | 6.2.1. | WP_007672577.1 and WP_062146475.1 | -
Acyl-[acyl-carrier-protein] synthetase  (n-C10:0) | Acyl carrier protein + ATP + Decanoate (n-C10:0) -> AMP + Decanoyl-ACP (n-C10:0ACP) + Diphosphate | cytosol | 6.2.1.20 | WP_007672577.1 and WP_062146475.1 | -
Acyl-[acyl-carrier-protein] synthetase  (n-C8:0) | Acyl carrier protein + ATP + Octanoate (n-C8:0) -> AMP + Octanoyl-ACP (n-C8:0ACP) + Diphosphate | cytosol | 6.2.1. | WP_007672577.1 and WP_062146475.1 | -
Enoyl-[acyl-carrier-protein] reductase (NADPH) (n-C16:1) | H+ + NADPH + Trans-3-cis-9-palmitoleoyl-[acyl-carrier protein] -> Cis-hexadec-9-enoyl-[acyl-carrier protein] (n-C16:1) + NADP+ | cytosol | 1.3.1.10 | WP_062151007.1 | -
Enoyl-[acyl-carrier-protein] reductase (NADPH) (n-C16:0) | H+ + NADPH + Trans-Hexadec-2-enoyl-[acyl-carrier protein] -> NADP+ + Palmitoyl-ACP (n-C16:0ACP) | cytosol | 1.3.1.10 | WP_062151007.1 | -
Enoyl-[acyl-carrier-protein] reductase (NADPH) (n-C14:0) | H+ + NADPH + Trans-Tetradec-2-enoyl-[acyl-carrier protein] -> Myristoyl-ACP (n-C14:0ACP) + NADP+ | cytosol | 2.3.1.86 | WP_062151007.1 | -
Enoyl-[acyl-carrier-protein] reductase (NADPH) (n-C12:0) | H+ + NADPH + Trans-Dodec-2-enoyl-[acyl-carrier protein] -> Dodecanoyl-ACP (n-C12:0ACP) + NADP+ | cytosol | 2.3.1.86 | WP_062151007.1 | -
Enoyl-[acyl-carrier-protein] reductase (NADPH) (n-C10:0) | H+ + NADPH + Trans-Dec-2-enoyl-[acyl-carrier protein] -> Decanoyl-ACP (n-C10:0ACP) + NADP+ | cytosol | 2.3.1.86 | WP_062151007.1 | -
Trans-2-decenoyl-ACP isomerase | Trans-Dec-2-enoyl-[acyl-carrier protein] <-> Cis-dec-3-enoyl-[acyl-carrier protein] (n-C10:1) | cytosol | - | WP_062146412.1 or WP_062150999.1 | -
3-oxoacyl-[acyl-carrier-protein] synthase (n-C12:1) | Cis-dec-3-enoyl-[acyl-carrier protein] (n-C10:1) + H+ + Malonyl-[acyl-carrier protein] -> 3-oxo-cis-dodec-5-enoyl-[acyl-carrier protein] + Acyl carrier protein + CO2 | cytosol | 2.3.1.41 | WP_062146235.1 or WP_062146736.1 or WP_062146830.1 or WP_062151001.1 | -
3-oxoacyl-[acyl-carrier-protein] reductase (n-C12:1) | 3-oxo-cis-dodec-5-enoyl-[acyl-carrier protein] + H+ + NADPH -> (R)-3-hydroxy-cis-dodec-5-enoyl-[acyl-carrier protein] + NADP+ | cytosol | 1.1.1.100 | WP_062143722.1 or WP_062144017.1 or WP_062146233.1 or WP_062150235.1 | -
3-hydroxyacyl-[acyl-carrier-protein] dehydratase (n-C12:1) | (R)-3-hydroxy-cis-dodec-5-enoyl-[acyl-carrier protein] -> H2O + Trans-3-cis-5-dodecenoyl-[acyl-carrier protein] | cytosol | 4.2.1.61 | WP_062146412.1 or WP_062150999.1 | -
Enoyl-[acyl-carrier-protein] reductase (NADH) (n-C12:1) | H+ + NADH + Trans-3-cis-5-dodecenoyl-[acyl-carrier protein] -> Cis-dodec-5-enoyl-[acyl-carrier protein] (n-C12:1) + NAD+ | cytosol | 1.3.1.9 | WP_062149046.1 or WP_062151007.1 | -
3-oxoacyl-[acyl-carrier-protein] synthase (n-C14:1) | Cis-dodec-5-enoyl-[acyl-carrier protein] (n-C12:1) + H+ + Malonyl-[acyl-carrier protein] -> 3-oxo-cis-myristol-7-eoyl-[acyl-carrier protein] + Acyl carrier protein + CO2 | cytosol | 2.3.1.41 | WP_062146235.1 or WP_062146736.1 or WP_062146830.1 or WP_062151001.1 | -
3-oxoacyl-[acyl-carrier-protein] reductase (n-C14:1) | 3-oxo-cis-myristol-7-eoyl-[acyl-carrier protein] + H+ + NADPH -> (R)-3-hydroxy-cis-myristol-7-eoyl-[acyl-carrier protein] + NADP+ | cytosol | 1.1.1.100 | WP_062143722.1 or WP_062144017.1 or WP_062146233.1 or WP_062150235.1 | -
3-hydroxyacyl-[acyl-carrier-protein] dehydratase (n-C14:1) | (R)-3-hydroxy-cis-myristol-7-eoyl-[acyl-carrier protein] -> H2O + Trans-3-cis-7-myristoleoyl-[acyl-carrier protein] | cytosol | 4.2.1.61 | WP_062146412.1 or WP_062150999.1 | -
Enoyl-[acyl-carrier-protein] reductase (NADH) (n-C14:1) | H+ + NADH + Trans-3-cis-7-myristoleoyl-[acyl-carrier protein] -> NAD+ + Cis-tetradec-7-enoyl-[acyl-carrier protein] (n-C14:1) | cytosol | 1.3.1.9 | WP_062149046.1 or WP_062151007.1 | -
Enoyl-[acyl-carrier-protein] reductase (NADPH) (n-C14:1) | H+ + NADPH + Trans-3-cis-7-myristoleoyl-[acyl-carrier protein] -> NADP+ + Cis-tetradec-7-enoyl-[acyl-carrier protein] (n-C14:1) | cytosol | 1.3.1.10 | WP_062151007.1 | -
Enoyl-[acyl-carrier-protein] reductase (NADPH) (n-C12:1) | H+ + NADPH + Trans-3-cis-5-dodecenoyl-[acyl-carrier protein] -> Cis-dodec-5-enoyl-[acyl-carrier protein] (n-C12:1) + NADP+ | cytosol | 1.3.1.10 | WP_062151007.1 | -
Enoyl-[acyl-carrier-protein] reductase (NADPH) (n-C8:0) | H+ + NADPH + Trans-Oct-2-enoyl-[acyl-carrier protein] -> NADP+ + Octanoyl-ACP (n-C8:0ACP) | cytosol | 2.3.1.86 | WP_062151007.1 | -
Enoyl-[acyl-carrier-protein] reductase (NADPH) (n-C6:0) | H+ + NADPH + Trans-Hex-2-enoyl-[acyl-carrier protein] -> Hexanoyl-ACP (n-C6:0ACP) + NADP+ | cytosol | 2.3.1.86 | WP_062151007.1 | -
Enoyl-[acyl-carrier-protein] reductase (NADPH) (n-C4:0) | But-2-enoyl-[acyl-carrier protein] + H+ + NADPH -> Butyryl-ACP (n-C4:0ACP) + NADP+ | cytosol | 2.3.1.86 | WP_062151007.1 | -
D-alanine-D-alanine ligase (reversible) | 2 D-Alanine + ATP <-> ADP + D-Alanyl-D-alanine + H+ + Phosphate | cytosol | 6.3.2.4 | WP_062147782.1 | -
UDP-N-acetylmuramoyl-L-alanyl-D-glutamyl-meso-2,6-diaminopimeloyl-D-alanyl-D-alanine synthetase | D-Alanyl-D-alanine + ATP + UDP-N-acetylmuramoyl-L-alanyl-D-gamma-glutamyl-meso-2,6-diaminopimelate -> ADP + H+ + Phosphate + UDP-N-acetylmuramoyl-L-alanyl-D-glutamyl-meso-2,6-diaminopimeloyl-D-alanyl-D-alanine | cytosol | 6.3.2.10 | WP_062145000.1 | -
Phospho-N-acetylmuramoyl-pentapeptide-transferase (meso-2,6-diaminopimelate) | Undecaprenyl phosphate + UDP-N-acetylmuramoyl-L-alanyl-D-glutamyl-meso-2,6-diaminopimeloyl-D-alanyl-D-alanine -> Undecaprenyl-diphospho-N-acetylmuramoyl-L-alanyl-D-glutamyl-meso-2,6-diaminopimeloyl-D-alanyl-D-alanine + UMP | cytosol | 2.7.8.13 | WP_062145001.1 | -
UDP-N-acetylglucosamine-N-acetylmuramyl-(pentapeptide)pyrophosphoryl-undecaprenol N-acetylglucosamine transferase | UDP-N-acetyl-D-glucosamine + Undecaprenyl-diphospho-N-acetylmuramoyl-L-alanyl-D-glutamyl-meso-2,6-diaminopimeloyl-D-alanyl-D-alanine -> H+ + Undecaprenyl-diphospho-N-acetylmuramoyl-(N-acetylglucosamine)-L-ala-D-glu-meso-2,6-diaminopimeloyl-D-ala-D-ala + UDP | cytosol | 2.4.1.227 | WP_062145012.1 | -
PBP substrate translocator | Undecaprenyl-diphospho-N-acetylmuramoyl-(N-acetylglucosamine)-L-ala-D-glu-meso-2,6-diaminopimeloyl-D-ala-D-ala [cytosol] <-> Undecaprenyl-diphospho-N-acetylmuramoyl-(N-acetylglucosamine)-L-ala-D-glu-meso-2,6-diaminopimeloyl-D-ala-D-ala [extracellular space] | several | - | - | -
Ethanolamine ammonia-lyase | Ethanolamine -> Acetaldehyde + Ammonium | cytosol | 4.3.1.7 | - | -
Fatty-acid-CoA ligase (decanoate transport via vectoral Co-A coupling) | ATP [cytosol] + CoA [cytosol] + Decanoate (n-C10:0) [periplasm] + H+ [periplasm] -> AMP [cytosol] + Decanoyl-CoA (n-C10:0CoA) [cytosol] + H+ [cytosol] + Diphosphate [cytosol] | several | - | WP_062142864.1 or WP_062145171.1 or WP_062146662.1 or WP_062148259.1 or WP_062149235.1 or WP_062150101.1 | -
Fatty-acid-CoA thioesterase (decanoate) | Decanoyl-CoA (n-C10:0CoA) + H2O -> CoA + Decanoate (n-C10:0) + H+ | cytosol | 3.1.2.2 | WP_062150696.1 | -
Fatty-acid-CoA ligase (dodecanoate transport via vectoral Co-A coupling) | ATP [cytosol] + CoA [cytosol] + Dodecanoate (n-C12:0) [periplasm] + H+ [periplasm] -> AMP [cytosol] + Dodecanoyl-CoA (n-C12:0CoA) [cytosol] + H+ [cytosol] + Diphosphate [cytosol] | several | - | WP_062142864.1 or WP_062145171.1 or WP_062146662.1 or WP_062148259.1 or WP_062149235.1 or WP_062150101.1 | -
Fatty-acid-CoA thioesterase (dodecanoate) | Dodecanoyl-CoA (n-C12:0CoA) + H2O -> CoA + Dodecanoate (n-C12:0) + H+ | cytosol | 3.1.2.2 | WP_062150696.1 | -
Fatty-acid-CoA ligase (tetradecanoate transport via vectoral Co-A coupling) | ATP [cytosol] + CoA [cytosol] + H+ [periplasm] + Tetradecanoate (n-C14:0) [periplasm] -> AMP [cytosol] + H+ [cytosol] + Diphosphate [cytosol] + Tetradecanoyl-CoA (n-C14:0CoA) [cytosol] | several | - | WP_062142864.1 or WP_062145171.1 or WP_062146662.1 or WP_062148259.1 or WP_062149235.1 or WP_062150101.1 | -
Fatty-acid-CoA thioesterase (tetradecanoate) | H2O + Tetradecanoyl-CoA (n-C14:0CoA) -> CoA + H+ + Tetradecanoate (n-C14:0) | cytosol | 3.1.2.2 | WP_062150088.1 or WP_062150696.1 | -
Fatty-acid-CoA ligase (tetradecenoate transport via vectoral Co-A coupling) | ATP [cytosol] + CoA [cytosol] + H+ [periplasm] + Tetradecenoate (n-C14:1) [periplasm] -> AMP [cytosol] + H+ [cytosol] + Diphosphate [cytosol] + Tetradecenoyl-CoA (n-C14:1CoA) [cytosol] | several | - | WP_062142864.1 or WP_062145171.1 or WP_062146662.1 or WP_062148259.1 or WP_062149235.1 or WP_062150101.1 | -
Fatty-acid-CoA thioesterase (tetradecenoate) | H2O + Tetradecenoyl-CoA (n-C14:1CoA) -> CoA + H+ + Tetradecenoate (n-C14:1) | cytosol | - | WP_062150696.1 | -
Fatty-acid-CoA ligase (hexadecanoate transport via vectoral Co-A coupling) | ATP [cytosol] + CoA [cytosol] + H+ [periplasm] + Hexadecanoate (n-C16:0) [periplasm] -> AMP [cytosol] + H+ [cytosol] + Palmitoyl-CoA (n-C16:0CoA) [cytosol] + Diphosphate [cytosol] | several | - | WP_062142864.1 or WP_062145171.1 or WP_062146662.1 or WP_062148259.1 or WP_062149235.1 or WP_062150101.1 | -
Fatty-acid-CoA thioesterase (hexadecanoate) | H2O + Palmitoyl-CoA (n-C16:0CoA) -> CoA + H+ + Hexadecanoate (n-C16:0) | cytosol | 3.1.2.22 | WP_062150088.1 or WP_062150696.1 | -
Fatty-acid-CoA ligase (hexadecenoate transport via vectoral Co-A coupling) | ATP [cytosol] + CoA [cytosol] + H+ [periplasm] + Hexadecenoate (n-C16:1) [periplasm] -> AMP [cytosol] + H+ [cytosol] + Hexadecenoyl-CoA (n-C16:1CoA) [cytosol] + Diphosphate [cytosol] | several | - | WP_062142864.1 or WP_062145171.1 or WP_062146662.1 or WP_062148259.1 or WP_062149235.1 or WP_062150101.1 | -
Fatty-acid-CoA thioesterase (hexadecenoate) | H2O + Hexadecenoyl-CoA (n-C16:1CoA) -> CoA + H+ + Hexadecenoate (n-C16:1) | cytosol | - | WP_062150088.1 or WP_062150696.1 | -
Fatty-acid-CoA ligase (octadecanoate transport via vectoral Co-A coupling) | ATP [cytosol] + CoA [cytosol] + H+ [periplasm] + Octadecanoate (n-C18:0) [periplasm] -> AMP [cytosol] + H+ [cytosol] + Diphosphate [cytosol] + Stearoyl-CoA (n-C18:0CoA) [cytosol] | several | - | WP_062142864.1 or WP_062145171.1 or WP_062146662.1 or WP_062148259.1 or WP_062149235.1 or WP_062150101.1 | -
Fatty-acid-CoA thioesterase (octadecanoate) | H2O + Stearoyl-CoA (n-C18:0CoA) -> CoA + H+ + Octadecanoate (n-C18:0) | cytosol | 3.1.2.2 | WP_062150696.1 | -
Fatty-acid-CoA ligase (octadecenoate transport via vectoral Co-A coupling) | ATP [cytosol] + CoA [cytosol] + H+ [periplasm] + Octadecenoate (n-C18:1) [periplasm] -> AMP [cytosol] + H+ [cytosol] + Octadecenoyl-CoA (n-C18:1CoA) [cytosol] + Diphosphate [cytosol] | several | - | WP_062142864.1 or WP_062145171.1 or WP_062146662.1 or WP_062148259.1 or WP_062149235.1 or WP_062150101.1 | -
Fatty-acid-CoA thioesterase (octadecenoate) | H2O + Octadecenoyl-CoA (n-C18:1CoA) -> CoA + H+ + Octadecenoate (n-C18:1) | cytosol | - | WP_062150696.1 | -
Fatty-acid-CoA ligase (hexanoate transport via vectoral Co-A coupling) | ATP [cytosol] + CoA [cytosol] + H+ [periplasm] + Hexanoate (n-C6:0) [periplasm] -> AMP [cytosol] + H+ [cytosol] + Hexanoyl-CoA (n-C6:0CoA) [cytosol] + Diphosphate [cytosol] | several | - | WP_062142864.1 or WP_062145171.1 or WP_062146662.1 or WP_062148259.1 or WP_062149235.1 or WP_062150101.1 | -
Fatty-acid-CoA thioesterase (hexanoate) | H2O + Hexanoyl-CoA (n-C6:0CoA) -> CoA + H+ + Hexanoate (n-C6:0) | cytosol | - | WP_062150696.1 | -
Fatty-acid-CoA ligase (octanoate transport via vectoral Co-A coupling) | ATP [cytosol] + CoA [cytosol] + H+ [periplasm] + Octanoate (n-C8:0) [periplasm] -> AMP [cytosol] + H+ [cytosol] + Octanoyl-CoA (n-C8:0CoA) [cytosol] + Diphosphate [cytosol] | several | - | WP_062142864.1 or WP_062145171.1 or WP_062146662.1 or WP_062148259.1 or WP_062149235.1 or WP_062150101.1 | -
Fatty-acid-CoA thioesterase (octanoate) | H2O + Octanoyl-CoA (n-C8:0CoA) -> CoA + H+ + Octanoate (n-C8:0) | cytosol | - | WP_062150696.1 | -
Glucosamine-1-phosphate N-acetyltransferase | Acetyl-CoA + D-Glucosamine 1-phosphate -> N-Acetyl-D-glucosamine 1-phosphate + CoA + H+ | cytosol | 2.3.1.157 | WP_062142802.1 or WP_062145402.1 or WP_062146032.1 | -
UDP-N-acetylglucosamine diphosphorylase | N-Acetyl-D-glucosamine 1-phosphate + H+ + UTP -> Diphosphate + UDP-N-acetyl-D-glucosamine | cytosol | 2.7.7.23 | WP_062142802.1 or WP_062145402.1 or WP_062146032.1 | -
UDP-N-acetylglucosamine 1-carboxyvinyltransferase | Phosphoenolpyruvate + UDP-N-acetyl-D-glucosamine -> Phosphate + UDP-N-acetyl-3-O-(1-carboxyvinyl)-D-glucosamine | cytosol | 2.5.1.7 | WP_062145335.1 | -
UDP-N-acetylenolpyruvoylglucosamine reductase | H+ + NADPH + UDP-N-acetyl-3-O-(1-carboxyvinyl)-D-glucosamine -> NADP+ + UDP-N-acetylmuramate | cytosol | 1.3.1.98 | WP_062145023.1 | -
UDP-N-acetylmuramoyl-L-alanine synthetase | L-Alanine + ATP + UDP-N-acetylmuramate -> ADP + H+ + Phosphate + UDP-N-acetylmuramoyl-L-alanine | cytosol | 6.3.2.8 | WP_062145020.1 | -
UDP-N-acetylmuramoyl-L-alanyl-D-glutamate synthetase | ATP + D-Glutamate + UDP-N-acetylmuramoyl-L-alanine -> ADP + H+ + Phosphate + UDP-N-acetylmuramoyl-L-alanyl-D-glutamate | cytosol | 6.3.2.9 | WP_062145002.1 | -
UDP-N-acetylmuramoyl-L-alanyl-D-glutamyl-meso-2,6-diaminopimelate synthetase | Meso-2,6-Diaminoheptanedioate + ATP + UDP-N-acetylmuramoyl-L-alanyl-D-glutamate -> ADP + H+ + Phosphate + UDP-N-acetylmuramoyl-L-alanyl-D-gamma-glutamyl-meso-2,6-diaminopimelate | cytosol | 6.3.2.13 | WP_062144999.1 | -
UTP-glucose-1-phosphate uridylyltransferase (irreversible) | D-Glucose 1-phosphate + H+ + UTP -> Diphosphate + UDPglucose | cytosol | 2.7.7.9 | WP_062150607.1 | -
UDPglucose 6-dehydrogenase | H2O + 2 NAD+ + UDPglucose -> 3 H+ + 2 NADH + UDP-D-glucuronate | cytosol | 1.1.1.22 | WP_062150292.1 | -
Glutamine-fructose-6-phosphate transaminase | D-Fructose 6-phosphate + L-Glutamine -> D-Glucosamine 6-phosphate + L-Glutamate | cytosol | 2.6.1.16 | WP_062143637.1 or WP_062150207.1 | -
Phosphoglucosamine mutase | D-Glucosamine 1-phosphate <-> D-Glucosamine 6-phosphate | cytosol | 5.4.2.10 | WP_062150206.1 | -
Glutamate racemase | D-Glutamate <-> L-Glutamate | cytosol | 5.1.1.3 | WP_062150835.1 | -
Murein D,D-carboxypeptidase (murein5px4p) (periplasm) | H2O + Two disacharide linked murein units, pentapeptide crosslinked tetrapeptide (A2pm->D-ala) (middle of chain) -> D-Alanine + Two disacharide linked murein units, tetrapeptide corsslinked tetrapeptide (A2pm->D-ala) (middle of chain) | extracellular space | 3.4.16.4 | WP_062147032.1 | -
Murein D,D-carboxypeptidase (murein5px4px4p) (periplasm) | H2O + Three disacharide linked murein units (pentapeptide crosslinked tetrapeptide (A2pm->D-ala) tetrapeptide corsslinked tetrapeptide (A2pm->D-ala)) (middle of chain) -> D-Alanine + Three disacharide linked murein units (tetrapeptide crosslinked tetrapeptide (A2pm->D-ala) & tetrapeptide corsslinked tetrapeptide (A2pm->D-ala)) (middle of chain) | extracellular space | 3.4.16.4 | WP_062147032.1 | -
Murein D,D-carboxypeptidase (murein5p5p) (periplasm) | H2O + Two linked disacharide pentapeptide murein units (uncrosslinked, middle of chain) -> D-Alanine + Two linked disacharide pentapeptide and tetrapeptide murein units (uncrosslinked, middle of chain) | extracellular space | 3.4.16.4 | WP_062147032.1 | -
Murein D,D-carboxypeptidase (murein5p4p) (periplasm) | H2O + Two linked disacharide pentapeptide and tetrapeptide murein units (uncrosslinked, middle of chain) -> D-Alanine + Two linked disacharide tetrapeptide murein units (uncrosslinked, middle of chain) | extracellular space | 3.4.16.4 | WP_062147032.1 | -
Murein D,D-carboxypeptidase (murein5p3p) (periplasm) | H2O + Two linked disacharide pentapeptide and tripeptide murein units (uncrosslinked, middle of chain) -> D-Alanine + Two linked disacharide tetrapeptide and tripeptide murein units (uncrosslinked, middle of chain) | extracellular space | 3.4.16.4 | WP_062147032.1 | -
Myo-inositol 1-phosphatase | H2O + 1D-myo-Inositol 1-phosphate -> Myo-Inositol + Phosphate | cytosol | 3.1.3.25 | WP_062147230.1 or WP_062149523.1 or WP_062149819.1 | -
DTDP-4-dehydrorhamnose reductase | DTDP-4-dehydro-6-deoxy-L-mannose + H+ + NADPH -> DTDP-L-rhamnose + NADP+ | cytosol | 1.1.1.133 | WP_062150631.1 or WP_062151824.1 | -
Undecaprenyl-diphosphatase | H2O + Undecaprenyl diphosphate -> H+ + Phosphate + Undecaprenyl phosphate | cytosol | - | WP_062150585.1 | -
Undecaprenyl phosphate 4-amino-4-deoxy L-arabinose synthase | Undecaprenyl phosphate + Uridine 5''-diphospho-{beta}-4-deoxy-4-amino-L-arabinose -> Undecaprenyl phosphate-4-amino-4-deoxy-L-arabinose + UDP | cytosol | - | WP_062143704.1 | -
GDP-mannose phyrophosphatase | GDP-D-mannose + H2O -> GMP + 2 H+ + D-Mannose 1-phosphate | cytosol | 3.6.1.21 | WP_062142814.1 | -
Mannose-1-phosphate guanylyltransferase (GDP) | GDP + H+ + D-Mannose 1-phosphate -> GDP-D-mannose + Phosphate | cytosol | 2.7.7.22 | WP_062150650.1 | -